A KEGG organism pathway
Organism: Staphylothermus hellenicus (Prokaryotes > Archaea > Thermoproteota > Staphylothermus)
Genes are placed on KEGG's reference pathway by orthology. The organism may not use every step.

Reaction sequence 1:
Step 1: UMP <=> UDP. ATP + UMP <=> ADP + UDP (R00158, EC 2.7.4.22). Catalysed by uridylate kinase: Shell_0016.
Step 2: UDP <=> UTP. ATP + UDP <=> ADP + UTP (R00156, EC 2.7.4.6). Catalysed by nucleoside-diphosphate kinase: Shell_1639.
Step 3: UTP => CTP. ATP + UTP + Ammonia <=> ADP + Orthophosphate + CTP (R00571, EC 6.3.4.2). Catalysed by CTP synthase: Shell_0220. Alternatively: ATP + UTP + L-Glutamine + H2O <=> ADP + Orthophosphate + CTP + L-Glutamate (R00573, EC 6.3.4.2). Catalysed by CTP synthase: Shell_0220.
Step 4: CTP <=> CDP. ATP + CDP <=> ADP + CTP (R00570, EC 2.7.4.6). Catalysed by nucleoside-diphosphate kinase: Shell_1639.

Reaction sequence 2 (genes listed for only part of it):
Step 1: L-Glutamine => Carbamoyl phosphate. Reaction R00575. No gene is listed for this step.
Step 2: Carbamoyl phosphate => N-Carbamoyl-L-aspartate. Carbamoyl phosphate + L-Aspartate <=> Orthophosphate + N-Carbamoyl-L-aspartate (R01397, EC 2.1.3.2). Catalysed by aspartate carbamoyltransferase catalytic subunit: Shell_0217; aspartate carbamoyltransferase regulatory subunit: Shell_0216.
Step 3: N-Carbamoyl-L-aspartate <=> (S)-Dihydroorotate. (S)-Dihydroorotate + H2O <=> N-Carbamoyl-L-aspartate (R01993, EC 3.5.2.3). Catalysed by dihydroorotase: Shell_0214.
Step 4: (S)-Dihydroorotate <=> Orotate. (S)-Dihydroorotate + NAD+ <=> Orotate + H+ + NADH (R01869, EC 1.3.1.14). Catalysed by dihydroorotate dehydrogenase electron transfer subunit: Shell_0215; dihydroorotate dehydrogenase (NAD+) catalytic subunit: Shell_0213.
Step 5: Orotate + 5-Phospho-alpha-D-ribose 1-diphosphate <=> Orotidine 5'-phosphate. Orotidine 5'-phosphate + Diphosphate <=> Orotate + 5-Phospho-alpha-D-ribose 1-diphosphate (R01870, EC 2.4.2.10). Catalysed by orotate phosphoribosyltransferase: Shell_0218.
Step 6: Orotidine 5'-phosphate => UMP. Orotidine 5'-phosphate <=> UMP + CO2 (R00965, EC 4.1.1.23). Catalysed by orotidine-5'-phosphate decarboxylase: Shell_0219.

Reaction sequence 3 (genes listed for only part of it):
Step 1: UDP => dUDP. Reaction R02018. No gene is listed for this step.
Step 2: dUDP <=> dUTP. ATP + dUDP <=> ADP + dUTP (R02331, EC 2.7.4.6). Catalysed by nucleoside-diphosphate kinase: Shell_1639.
Step 3: dUTP => dUMP. Reaction R02100. No gene is listed for this step.
Step 4: dUMP => dTMP. 5,10-Methylenetetrahydrofolate + dUMP + NADPH + H+ <=> Tetrahydrofolate + dTMP + NADP+ (R06613, EC 2.1.1.148). Catalysed by thymidylate synthase (FAD): Shell_1399.
Step 5: dTMP => dTDP. ATP + dTMP <=> ADP + dTDP (R02094, EC 2.7.4.9). Catalysed by dTMP kinase: Shell_0170.
Step 6: dTDP <=> dTTP. ATP + dTDP <=> ADP + dTTP (R02093, EC 2.7.4.6). Catalysed by nucleoside-diphosphate kinase: Shell_1639.

Further reactions:
  Uracil => UMP. UMP + Diphosphate <=> Uracil + 5-Phospho-alpha-D-ribose 1-diphosphate (R00966, EC 2.4.2.9). Catalysed by uracil phosphoribosyltransferase: Shell_0647.
  UMP => Uracil. UMP + Orthophosphate <=> Uracil + D-Ribose 1,5-bisphosphate (R10838, EC 2.4.2.57). Catalysed by AMP phosphorylase: Shell_0989.
  Uridine <=> Uracil. Uridine + Orthophosphate <=> Uracil + alpha-D-Ribose 1-phosphate (R01876, EC 2.4.2.3). Catalysed by uridine phosphorylase: Shell_0341.
  dUMP => dUDP. ATP + dUMP <=> ADP + dUDP (R02098, EC 2.7.4.9). Catalysed by dTMP kinase: Shell_0170.
  Deoxyuridine <=> Uracil. Deoxyuridine + Orthophosphate <=> Uracil + 2-Deoxy-D-ribose 1-phosphate (R02484, EC 2.4.2.3). Catalysed by uridine phosphorylase: Shell_0341.
  dTTP => dTMP. dTTP + H2O <=> dTMP + Diphosphate (R11323, EC 3.6.1.-). Catalysed by nucleoside triphosphate pyrophosphatase: Shell_0057.
  UTP => UMP. UTP + H2O <=> UMP + Diphosphate (R00662, EC 3.6.1.-). Catalysed by nucleoside triphosphate pyrophosphatase: Shell_0057.
  UTP => dUTP. UTP + Formate <=> dUTP + CO2 + H2O (R11635, EC 1.1.98.6). Catalysed by ribonucleoside-triphosphate reductase (formate): Shell_1397.
  CTP => CMP. CTP + H2O <=> CMP + Diphosphate (R00515, EC 3.6.1.-). Catalysed by nucleoside triphosphate pyrophosphatase: Shell_0057.
  CMP <=> CDP. ATP + CMP <=> ADP + CDP (R00512, EC 2.7.4.25). Catalysed by CMP/dCMP kinase: Shell_1418.
  CMP => Cytosine. CMP + Orthophosphate <=> Cytosine + D-Ribose 1,5-bisphosphate (R10837, EC 2.4.2.57). Catalysed by AMP phosphorylase: Shell_0989.
  dCDP <=> dCTP. ATP + dCDP <=> ADP + dCTP (R02326, EC 2.7.4.6). Catalysed by nucleoside-diphosphate kinase: Shell_1639.
  dCMP <=> dCDP. ATP + dCMP <=> ADP + dCDP (R01665, EC 2.7.4.25). Catalysed by CMP/dCMP kinase: Shell_1418.
  2'-Deoxy-5-hydroxymethylcytidine-5'-diphosphate => 2'-Deoxy-5-hydroxymethylcytidine-5'-triphosphate. 2'-Deoxy-5-hydroxymethylcytidine-5'-diphosphate + ATP <=> 2'-Deoxy-5-hydroxymethylcytidine-5'-triphosphate + ADP (R00139, EC 2.7.4.6). Catalysed by nucleoside-diphosphate kinase: Shell_1639.
  Deoxycytidine => Deoxyuridine. Deoxycytidine + H2O <=> Deoxyuridine + Ammonia (R02485, EC 3.5.4.5). Catalysed by cytidine deaminase: Shell_0745.
  dCTP => dUTP. dCTP + H2O <=> dUTP + Ammonia (R02325, EC 3.5.4.13). Catalysed by dCTP deaminase: Shell_1400.
  Cytidine => Uridine. Cytidine + H2O <=> Uridine + Ammonia (R01878, EC 3.5.4.5). Catalysed by cytidine deaminase: Shell_0745.
  CTP => dCTP. CTP + Formate <=> dCTP + CO2 + H2O (R11636, EC 1.1.98.6). Catalysed by ribonucleoside-triphosphate reductase (formate): Shell_1397.

Other genes on the map:
  Shell_0579: dihydroorotate dehydrogenase family protein

The pathway described above: Pyrimidine metabolism - Staphylothermus hellenicus
KEGG pathway shc00240
Class: Metabolism > Nucleotide metabolism

Modules complete in this genome:
  Pyrimidine ribonucleotide biosynthesis, UMP => UDP/UTP,CDP/CTP (M00052)
  Pentose bisphosphate pathway (nucleoside degradation), archaea, nucleoside/NMP => 3-PGA/glycerone phosphate (M00968)
